Phospholipid metabolism in Grimontia indica

Class: Lipid metabolism. Proteins placed by automatic annotation (unreviewed entries).

Member: acyl phosphate:glycerol-3-phosphate acyltransferase (EC 2.3.1.275). Genes: plsY (D515_00612, R1GWC1)
  an acyl phosphate + sn-glycerol 3-phosphate = a 1-acyl-sn-glycero-3-phosphate + phosphate [RHEA:34075]
Member: phosphate acyltransferase (EC 2.3.1.274). Genes: plsX (D515_03678, R1GN94)
  a fatty acyl-[ACP] + phosphate = an acyl phosphate + holo-[ACP] [RHEA:42292]
